# Eci2
Organism: Rattus norvegicus (translated from human by orthology)
Identifier: Q5XIC0
Protein name: Enoyl-CoA delta isomerase 2

Regulation collected from pathway and interaction resources:
A0A0G2JSI8 regulates transcription of Eci2 [HTRIdb; PMID 20610535]
Binding partners, no direction known: Ech1 [HINT, IntAct; PMID 27499296, 33961781]